# Halomonas sp. KM007

Carbohydrate-active enzymes of this genome, by CAZy family (locus or protein name [GenBank protein]).
Taxonomy ID: 3075614
Lineage: cellular organisms; Bacteria; Pseudomonadati; Pseudomonadota; Gammaproteobacteria; Oceanospirillales; Halomonadaceae; Halomonas; unclassified Halomonas
Glycoside Hydrolases (GH) in 13 proteins; GlycosylTransferases (GT) in 25 proteins; Carbohydrate Esterases (CE) in 2 proteins; Carbohydrate-Binding Modules (CBM) in 5 proteins

GH3 (1): RVM27_16965 (NagZ) [XUO84059.1]
GH13 (3): RVM27_03260 [XUO84732.1]; RVM27_15865 [XUO83848.1]; RVM27_15835 [XUO83842.1]
GH23 (3): RVM27_01470 [XUO84392.1]; RVM27_05645 (MltF) [XUO85174.1]; RVM27_02410 [XUO84568.1]
GH23+CBM50 (1): RVM27_00235 [XUO84166.1]
GH32 (1): RVM27_15915 [XUO83857.1]
GH73 (1): RVM27_08075 (FlgJ) [XUO85620.1]
GH103 (2): RVM27_03445 [XUO84766.1]; RVM27_16370 (MltB) [XUO83946.1]
GHnc (1): RVM27_10665 [XUO82909.1]
GT2 (2): RVM27_02910 [XUO84666.1]; RVM27_08445 [XUO85681.1]
GT4 (8): RVM27_01090 [XUO84322.1]; RVM27_14345 [XUO83583.1]; RVM27_12165 [XUO83182.1]; RVM27_03650 [XUO84803.1]; RVM27_07300 [XUO85474.1]; RVM27_12135 [XUO83176.1]; RVM27_04270 [XUO84918.1]; RVM27_08435 [XUO85679.1]
GT4+GT4+GT4 (1): RVM27_02955 [XUO84673.1]
GT9 (3): RVM27_08455 (WaaF) [XUO85683.1]; RVM27_08425 [XUO85677.1]; RVM27_08440 [XUO85680.1]
GT19 (1): RVM27_11850 (LpxB) [XUO83123.1]
GT28 (1): RVM27_02105 (MurG) [XUO85701.1]
GT30 (1): RVM27_08415 (WaaA) [XUO85675.1]
GT32 (1): RVM27_03340 [XUO84748.1]
GT51 (2): RVM27_04695 (MtgA) [XUO84997.1]; RVM27_12770 [XUO83295.1]
GT81 (1): RVM27_03315 [XUO84743.1]
GT107+GT107 (1): RVM27_02835 [XUO84651.1]
GT119 (2): RVM27_16365 (RodA) [XUO83945.1]; RVM27_02110 (FtsW) [XUO84513.1]
GT121 (1): RVM27_03055 [XUO84692.1]
CE4 (1): RVM27_05290 (PuuE) [XUO85111.1]
CE11 (1): RVM27_02075 (LpxC) [XUO84508.1]
CBM50 (3): RVM27_02490 [XUO84583.1]; RVM27_12285 [XUO83204.1]; RVM27_04830 [XUO85024.1]
CBM50+CBM50 (1): RVM27_00855 [XUO85812.1]